Protein modification > targeting peptide maturation > endomembrane system > gamma secretase complex
Lonicera japonica, MapMan bin assignment (PLAZA 5.0)

Identifier: 18.11.1.5
Parent bin: Protein modification > targeting peptide maturation > endomembrane system
Child terms with annotated genes: Protein modification > targeting peptide maturation > endomembrane system > gamma secretase complex > catalytic component PS (2); Protein modification > targeting peptide maturation > endomembrane system > gamma secretase complex > component NCT (2); Protein modification > targeting peptide maturation > endomembrane system > gamma secretase complex > component PEN2 (2); Protein modification > targeting peptide maturation > endomembrane system > gamma secretase complex > component APH1 (2)

Protein modification > targeting peptide maturation > endomembrane system > gamma secretase complex > catalytic component PS (2):
Lj5C102T23, Lj1A1069T42

Protein modification > targeting peptide maturation > endomembrane system > gamma secretase complex > component NCT (2):
- Lj4C412G0
- Lj4A258G27

Protein modification > targeting peptide maturation > endomembrane system > gamma secretase complex > component PEN2 (2):
Lj4A838T21, Lj4A839G53

Protein modification > targeting peptide maturation > endomembrane system > gamma secretase complex > component APH1 (2):
Lj6A56G22 Lj6P622T45
